Archaeosine-tRNA biosynthesis in Methanobacterium bryantii

Class: tRNA modification. Proteins placed by automatic annotation (unreviewed entries).

Member: tRNA-guanine(15) transglycosylase (EC 2.4.2.48). Genes: tgtA (ASJ80_02360, A0A2A2H3U8)
  guanosine(15) in tRNA + 7-cyano-7-carbaguanine = 7-cyano-7-carbaguanosine(15) in tRNA + guanine [RHEA:43164]
